Organism: Dictyostelium discoideum

Inferred computationally, by protein orthology, from the curated human pathway; names of forms and residue numbers follow that pathway's proteins.

Steps in order:

Step 1: Transport of L1 into endosomes
Reaction: L1:AP-2 Clathrin complex → L1:AP-2 Clathrin complex
Location: clathrin-coated endocytic vesicle
Where:
  L1:AP-2 Clathrin complex = complex of Clathrin:AP-2 complex, Ghost homologue of L1CAM, Ghost homologue of SH3GL2
  Clathrin:AP-2 complex = complex of Clathrin, AP-2 complex
  Clathrin = complex of 3 chcA, 3 clc
  AP-2 complex = complex of ap2a1-2 (ap2a1-1)(1-977), ap1b1, AP2S1, apm2(1-435)
References, PMID: 9651214, 10804209, 16330023
Followed by: step 2

Step 2: Phosphorylation of L1 by ERK
Reaction: L1:AP-2 Clathrin complex [clathrin-coated endocytic vesicle] + p-T185,Y187-MAPK1 (glkA) [cytosol] + ATP [cytosol] → pL1 (S1204, 1248):ERK2:clathrin-dynamin complex [endosome] + ADP [cytosol]
Catalyst: p-T185,Y187-MAPK1 (glkA) [cytosol], MAP kinase activity (EC 2.7.11.24)
Where:
  p-T185,Y187-MAPK1 (glkA): with O-phospho-L-threonine at 185, O4'-phospho-L-tyrosine at 187
  pL1 (S1204, 1248):ERK2:clathrin-dynamin complex = complex of Clathrin:AP-2 complex, Ghost homologue of p-S1204,S1248-L1CAM, p-T185,Y187-MAPK1 (glkA), Ghost homologue of SH3GL2
References, PMID: 10818153, 10608864, 17151951

Genes (7): ap1b1, ap2a1-1, ap2s1, apm2, chcA, clc, glkA

These steps make up the pathway: Recycling pathway of L1
Reactome R-DDI-437239

Parent pathway: L1CAM interactions

References, PMID: 10804209, 14709786, 11717353